2588991.3 (emmamglass/ProbioticsAndWomensHealth): One carbon pool by folate
Organism: Streptococcus symci
14 reactions and 12 genes.
The model file names no subsystems; reactions are grouped by the subsystem or pathway that their identifiers have in BiGG, VMH, KEGG or MetaCyc, so a group may be only a fragment of its pathway.
Gene identifiers with a prefix, such as lcn:C270_04450, appear to be sequence matches in KEGG and can belong to other species.

1. 5-Formyltetrahydrofolate Cyclo-Ligase (rxn32228_c), EC 6.3.3.2
   5-Formyltetrahydrofolate + ATP → ADP + Phosphate + 5-10-Methenyltetrahydrofolate  (cytosol)
   Genes: lcn:C270_04450 or rum:CK1_06990

2. N2-Formyl-N1-(5-phospho-D-ribosyl)glycinamide formyltransferase (rxn35343_c), EC 2.1.2.2
   N-Formyl-GAR + 2 H+ + Tetrahydrofolate ⇌ 5-10-Methenyltetrahydrofolate + GAR + H2O  (cytosol)
   Genes: strn:SNAG_0101

3. Methenyltetrahydrofolate Cyclohydrolase (rxn35246_c), EC 3.5.4.9
   H+ + 10-Formyltetrahydrofolate ⇌ H2O + 5-10-Methenyltetrahydrofolate  (cytosol)
   Genes: smb:smi_0869

4. Methylenetetrahydrofolate Dehydrogenase (Nadp+) (rxn32777_c), EC 1.5.1.5
   NADPH + 5-10-Methenyltetrahydrofolate ⇌ NADP + 5-10-Methylenetetrahydrofolate  (cytosol)
   Genes: smb:smi_0869

5. 5-Methyltetrahydrofolate:Nad+ Oxidoreductase (rxn35346_c), EC 1.5.1.20
   NADH + H+ + 5-10-Methylenetetrahydrofolate ⇌ NAD + 5-Methyltetrahydrofolate  (cytosol)
   Genes: smb:smi_1599

6. 5,10-methylenetetrahydrofolate reductase (FADH)-(NADP) (rxn31870_c), EC 1.5.1.20
   NADPH + H+ + 5-10-Methylenetetrahydrofolate ⇌ NADP + 5-Methyltetrahydrofolate  (cytosol)
   Genes: smb:smi_1599

7. 10-Formyltetrahydrofolate:L-methionyl-tRNA N-formyltransferase (rxn30128_c), EC 2.1.2.9
   L-Methionyl-tRNA + 10-Formyltetrahydrofolate ⇌ N-Formylmethionyl-tRNA + H+ + Tetrahydrofolate  (cytosol)
   Genes: std:SPPN_09250 or eat:EAT1b_2867 or thef:E1B22_08265

8. 5,6,7,8-Tetrahydrofolate:Nadp+ Oxidoreductase (rxn12649_c), EC 1.5.1.3
   Folate + 2 NADPH + 2 H+ ⇌ 2 NADP + Tetrahydrofolate  (cytosol)
   Genes: thr:TRQ7_05505 or sor:SOR_0610

9. 5,6,7,8-tetrahydrofolate:NADP+ oxidoreductase (rxn30104_c), EC 1.5.1.3
   NADP + Tetrahydrofolate ⇌ NADPH + H+ + Dihydrofolate  (cytosol)
   Genes: thr:TRQ7_05505 or sor:SOR_0610

10. Dihydrofolate:NAD+ oxidoreductase (rxn01601_c), EC 1.5.1.3
   NAD + Dihydrofolate ⇌ NADH + H+ + Folate  (cytosol)
   Genes: thr:TRQ7_05505 or sor:SOR_0610

11. 5,6,7,8-Tetrahydrofolate:NAD+ oxidoreductase (rxn14120_c), EC 1.5.1.3
   2 NAD + Tetrahydrofolate ⇌ 2 NADH + 2 H+ + Folate  (cytosol)
   Genes: thr:TRQ7_05505 or sor:SOR_0610

12. Dihydrofolate:NADP+ oxidoreductase (rxn01602_c), EC 1.5.1.3
   NADP + Dihydrofolate ⇌ NADPH + H+ + Folate  (cytosol)
   Genes: thr:TRQ7_05505 or sor:SOR_0610

13. 5,6,7,8-Tetrahydrofolate:NAD+ oxidoreductase (rxn32434_c), EC 1.5.1.3
   NADH + H+ + Dihydrofolate ⇌ NAD + Tetrahydrofolate  (cytosol)
   Genes: thr:TRQ7_05505 or sor:SOR_0610

14. Formate--Tetrahydrofolate Ligase (rxn31923_c), EC 6.3.4.3
   ATP + Formate + Tetrahydrofolate ⇌ ADP + Phosphate + 10-Formyltetrahydrofolate  (cytosol)
   Genes: asac:ATHSA_0965 or snt:SPT_0999